Organism: Sphingopyxis italica. Proteins placed by automatic annotation (unreviewed entries).

Sub-pathway: heme A from heme O
Step 1 of 1: heme a synthase (EC 1.17.99.9). Genes: ctaA (GGR90_002685, A0A7X5XT16)
  Fe(II)-heme o + 2 A + H2O = Fe(II)-heme a + 2 AH2 [RHEA:63388]

Pathway: heme A biosynthesis (porphyrin-containing compound metabolism) in Sphingopyxis italica.
